# RNA polymerase - Thiomicrolovo zhangzhouensis
KEGG pathway tzh03020
Organism: Thiomicrolovo zhangzhouensis (Prokaryotes > Bacteria > Campylobacterota > Thiomicrolovo)
Derived from the reference map by orthology, which does not show that the pathway is active here.
Only part of this genome's gene assignments is listed here.
Class: Genetic Information Processing > Transcription

Genes
* WCX18_11925: DNA-directed RNA polymerase subunit alpha [K03040; EC 2.7.7.6]
* rpoB (WCX18_02000): DNA-directed RNA polymerase subunit beta [K03043; EC 2.7.7.6]
* rpoC (WCX18_02005): DNA-directed RNA polymerase subunit beta' [K03046; EC 2.7.7.6]
* WCX18_10150: DNA-directed RNA polymerase subunit omega [K03060; EC 2.7.7.6]
